Murein Recycling in Clostridium merdae Marseille P2953
Subsystem of EMBL GEMs Clostridium merdae Marseille P2953, a genome-scale metabolic model of Clostridium merdae Marseille P2953. It holds 7 reactions and 8 genes.
The model file names no subsystems; reactions are grouped by the subsystem or pathway that their identifiers have in BiGG, VMH, KEGG or MetaCyc, so a group may be only a fragment of its pathway.

1. Murein L,D-endopeptidase (murein3px3p) (periplasm) (MLDEP1pp)
   H2O + Two disacharide linked murein units, tripeptide crosslinked tripeptide (A2pm->A2pm) (middle of chain) => Two linked disacharide tripeptide murein units (uncrosslinked, middle of chain)  (periplasm)
   Genes: WP_085832652.1 or WP_085833386.1 or WP_085833389.1 or WP_085833893.1

2. Murein lytic transglycosylase (murein3p3p) (periplasm) (MLTGY3pp)
   Two linked disacharide tripeptide murein units (uncrosslinked, middle of chain) => 2 N-Acetyl-D-glucosamine(anhydrous)N-Acetylmuramyl-tripeptide  (periplasm)
   Genes: WP_085832278.1 or WP_085834176.1

3. N-Acetyl-D-glucosamine(anhydrous)N-Acetylmuramyl-tripeptide amidase (periplasm) (AGM3PApp)
   N-Acetyl-D-glucosamine(anhydrous)N-Acetylmuramyl-tripeptide + H2O => L-alanine-D-glutamate-meso-2,6-diaminoheptanedioate + N-Acetyl-D-glucosamine(anhydrous)N-Acetylmuramic acid  (periplasm)
   Genes: WP_085832296.1

4. Tripeptide (LalaDgluMdap) transport via ABC system (periplasm) (3PEPTabcpp)
   ATP [cytosol] + H2O [cytosol] + L-alanine-D-glutamate-meso-2,6-diaminoheptanedioate [periplasm] => L-alanine-D-glutamate-meso-2,6-diaminoheptanedioate [cytosol] + ADP [cytosol] + H+ [cytosol] + Phosphate [cytosol]

5. L-alanyl-gamma-D-glutamyl-meso-diaminopimelate hydrolase (LADGMDH)
   L-alanine-D-glutamate-meso-2,6-diaminoheptanedioate + H2O => Meso-2,6-Diaminoheptanedioate + L-alanine-D-glutamate  (cytosol)

6. L-alanyl-gamma-glutamate epimerase (ALAGLUE), EC 5.1.1.20
   L-alanine-D-glutamate <=> L-alanine-L-glutamate  (cytosol)

7. L-alanyl-gamma-L-glutamate peptidase (LALGP), EC 3.4.13.18
   L-alanine-L-glutamate + H2O => L-Alanine + L-Glutamate  (cytosol)
   Genes: WP_085833059.1